L-citrulline biosynthesis

Organism: Oryza nivara
Source: OnivaraCyc enzyme list, placed on PMN pathways by enzyme name (computationally predicted pathway/genome database)

Steps:
1. L-glutamine + H2O => L-glutamate + ammonia + H+ (EC 3.5.1.38, 3.5.1.2; GLUTAMIN-RXN)
   enzyme: glutaminase, encoded by ONIVA06G11720, ONIVA06G12230, ONIVA05G28610, ONIVA12G08950, ONIVA05G28220, ONIVA05G28330, ONIVA05G28400, ONIVA05G26420, ONIVA01G30520, ONIVA01G28240, ONIVA05G17000, ONIVA01G25960, ONIVA11G23390, ONIVA12G14990, ONIVA11G15720, ONIVA11G15070, ONIVA01G22550, ONIVA01G22820, ONIVA10G03980, ONIVA10G00080, ONIVA01G16600, ONIVA01G16610, ONIVA04G02470, ONIVA04G02490, ONIVA04G02520, ONIVA08G11390, ONIVA03G28760, ONIVA08G06700, ONIVA07G25910, ONIVA07G24680, ONIVA07G21370, ONIVA03G14790, ONIVA03G11710, ONIVA07G01680, ONIVA02G32390
2. L-glutamate + ATP => γ-L-glutamyl 5-phosphate + ADP (EC 2.7.2.11; GLUTKIN-RXN)
   enzyme: glutamate 5-kinase, encoded by ONIVA05G19810, ONIVA01G42120
3. γ-L-glutamyl 5-phosphate + NADPH + H+ => L-glutamate 5-semialdehyde + phosphate + NADP+ (EC 1.2.1.41; GLUTSEMIALDEHYDROG-RXN)
   enzyme: glutamate-5-semialdehyde dehydrogenase, encoded by ONIVA05G19810, ONIVA01G42120
4. an electron-transfer quinone + L-proline [in] => an electron-transfer quinol + H+ [in] + (S)-1-pyrroline-5-carboxylate [in] (EC 1.5.5.2; RXN-14903; location: inner membrane (sensu Gram-negative Bacteria))
   enzyme: proline dehydrogenase, encoded by ONIVA10G20400
5. H+ + H2O + (S)-1-pyrroline-5-carboxylate <=> L-glutamate 5-semialdehyde (SPONTPRO-RXN; spontaneous)
6. L-glutamate + L-glutamate 5-semialdehyde => L-ornithine + 2-oxoglutarate (EC 2.6.1.13; ORNITHINE-GLU-AMINOTRANSFERASE-RXN)
   enzyme: ornithine aminotransferase, encoded by ONIVA02G12280
   follows step 3
7. H2O + L-arginine => urea + L-ornithine (EC 3.5.3.1; ARGINASE-RXN)
   enzyme: arginase, encoded by ONIVA04G00290
8. L-ornithine + carbamoyl phosphate <=> H+ + L-citrulline + phosphate (EC 2.1.3.3; ORNCARBAMTRANSFER-RXN)
   enzyme: ornithine carbamoyltransferase, encoded by ONIVA02G32180
   follows step 6

Genes (41): ONIVA06G11720, ONIVA06G12230, ONIVA05G28610, ONIVA12G08950, ONIVA05G28220, ONIVA05G28330, ONIVA05G28400, ONIVA05G26420, ONIVA01G30520, ONIVA01G28240, ONIVA05G17000, ONIVA01G25960, ONIVA11G23390, ONIVA12G14990, ONIVA11G15720, ONIVA11G15070, ONIVA01G22550, ONIVA01G22820, ONIVA10G03980, ONIVA10G00080, ONIVA01G16600, ONIVA01G16610, ONIVA04G02470, ONIVA04G02490, ONIVA04G02520, ONIVA08G11390, ONIVA03G28760, ONIVA08G06700, ONIVA07G25910, ONIVA07G24680, ONIVA07G21370, ONIVA03G14790, ONIVA03G11710, ONIVA07G01680, ONIVA02G32390, ONIVA05G19810, ONIVA01G42120, ONIVA10G20400, ONIVA02G12280, ONIVA04G00290, ONIVA02G32180

Identifier: CITRULBIO-PWY
Pathway class: L-citrulline Biosynthesis
Linked pathways: L-proline -> L-proline biosynthesis I; L-glutamine -> L-glutamine biosynthesis I
Evidence in the reference record: computational

Summary (from the reference record of this pathway):
General Information: L-citrulline is a non-standard amino acid that is not normally incorporated into proteins during protein synthesis. The name citrulline was coined in 1930 from Citrullus lanatus var lanatus, the Latin name of the watermelon, from which it was first isolated. Citrulline might be an import metabolite involved in the shuttling of nitrogen between the mitochondrion and chloroplast. The existence of an ornithine-citrulline shuttle has been speculated. This shuttle would allow the safe transport of the toxic metabolite ammonia in the form of amino acids. The ornithine-citrulline shuttle also provides a means for the transport of carbon dioxide from mitochondria to plastids [PMID 16143558]. L-ornithine is an important precursor in the biosynthesis of polyamines. Note on the pathway's relevance in Arabidopsis: To the best of our knowledge, the pathway presented here has not been confirmed although all the steps of which it is composed have enzymes associated to them (experimentally demonstrated or not). For this reason, we have kept this pathway in the database until further evidence proves or disprove its existence. In plants, the conversion of L-glutamate to L-glutamate-5-semialdehyde is catalyzed by a bifunctional enzyme, δ1-pyrroline-5-carboxylate synthetase, that has both γ-glutamyl kinase and γ-glutamyl phosphate reductase activities [PMID 9223347].
